Other glycan degradation - Streptosporangium roseum
KEGG pathway sro00511
Organism: Streptosporangium roseum (Prokaryotes > Bacteria > Actinomycetota > Streptosporangium)
Projected from a reference pathway through KEGG orthologs, so not all of it need apply to this organism.
Class: Metabolism > Glycan biosynthesis and metabolism

Genes:
- Sros_3060: Beta-N-acetylhexosaminidase [K12373; EC 3.2.1.52]
- Sros_4989: Beta-N-acetylhexosaminidase [K12373; EC 3.2.1.52]
- Sros_7462: conserved hypothetical protein [K12373; EC 3.2.1.52]
- Sros_7722: Beta-N-acetylhexosaminidase [K12373; EC 3.2.1.52]
- Sros_9002: Beta-N-acetylhexosaminidase [K12373; EC 3.2.1.52]
- Sros_9094: Beta-N-acetylhexosaminidase [K12373; EC 3.2.1.52]
- Sros_5005: MAN2C1 protein-like protein [K01191; EC 3.2.1.24]
- Sros_5307: Beta-mannosidase [K01192; EC 3.2.1.25]
- Sros_4476: Alpha-L-fucosidase [K01206; EC 3.2.1.51]
- Sros_8217: Alpha-L-fucosidase [K15923; EC 3.2.1.51]
